# Aminobenzoate degradation - Pectobacterium sinaloense
KEGG pathway psia00627
Organism: Pectobacterium sinaloense (Prokaryotes > Bacteria > Enterobacteria > Pectobacterium)
Derived from the reference map by orthology, which does not show that the pathway is active here.
Only part of this genome's gene assignments is listed here.
Class: Metabolism > Xenobiotics biodegradation and metabolism

Reactions
* Benzoyl phosphate => Benzoate. Benzoyl phosphate + H2O <=> Benzoate + Orthophosphate (R01421, EC 3.6.1.7). Catalysed by acylphosphatase: yccX (ACSJGL_05730).
* 3-Hydroxy-5-oxohexanoate => 3-Hydroxy-5-oxohexanoyl-CoA. 3-Hydroxy-5-oxohexanoate + Acetyl-CoA <=> 3-Hydroxy-5-oxohexanoyl-CoA + Acetate (R07832, EC 2.8.3.8). Catalysed by acetate CoA/acetoacetate CoA-transferase alpha subunit: atoD (ACSJGL_12575).
